Protein translocation > nucleus > nucleocytoplasmic transport > cargo receptor activities > transport karyopherin (TNPO3)
Helianthus annuus, MapMan bin assignment (PLAZA 5.0)

Identifier: 23.5.1.2.15
Parent bin: Protein translocation > nucleus > nucleocytoplasmic transport > cargo receptor activities

Genes assigned to this bin (2):
- HanXRQChr09g0271451
- HanXRQChr17g0550851
